Lipid-A-precursor biosynthesis

Organism: Arachis duranensis
Source: Plant Reactome R-ADU-1119323

Inferred computationally, by protein orthology, from the curated rice pathway; names of forms and residue numbers follow that pathway's proteins.

Parent pathway: Fatty acid and lipid metabolism

Steps in order:

Reaction 1: Lipid-A-disaccharide synthase
Reaction: 2,3-bis(3-hydroxymyristoyl)-beta-D-glucosaminyl 1-phosphate + UDP-2,3-bis(3-hydroxymyristoyl)glucosamine -> lipid A disaccharide + UDP
Compartment: cytosol
Catalysed by: Aradu.5S4NZ, lipid-A-disaccharide synthase activity (EC 2.4.1.182)
Where:
  2,3-bis(3-hydroxymyristoyl)-beta-D-glucosaminyl 1-phosphate = lipid X
  UDP-2,3-bis(3-hydroxymyristoyl)glucosamine = UDP-2,3-bis(3-hydroxytetradecanoyl)-D-glucosamine
  lipid A disaccharide = 2,3,2',3'-tetrakis(3-hydroxytetradecanoyl)-alpha-D-glucosaminyl-1,6-beta-D-glucosamine 1-phosphate
Followed by: step 2

Reaction 2: Tetraacyldisaccharide 4'-kinase
Reaction: lipid A disaccharide + ATP -> lipid IVA + ADP
Compartment: cytosol
Catalysed by: Aradu.VW9JZ, lipid-A 4'-kinase activity (EC 2.7.1.130)

Genes (2): Aradu.5S4NZ, Aradu.VW9JZ